MapMan bin: Lipid metabolism > lipid droplet-associated activities > lipid droplet biogenesis factor (SEIPIN)
Species: Punica granatum
Database: MapMan bin assignment (PLAZA 5.0)
Identifier: 5.9.1
Parent bin: Lipid metabolism > lipid droplet-associated activities

Genes assigned to this bin (2):
- PGR031G0337
- PGR031G1225
